A KEGG organism pathway
Organism: Steroidobacter denitrificans (Prokaryotes > Bacteria > other Gammaproteobacteria > Steroidobacter)
Derived from the reference map by orthology, which does not show that the pathway is active here.

## Reaction sequence 1 (genes listed for only part of it)
1) Propanoyl-CoA => (S)-Methylmalonyl-CoA. ATP + Propanoyl-CoA + HCO3- <=> ADP + Orthophosphate + (S)-Methylmalonyl-CoA (R01859, EC 6.4.1.3). Catalysed by propionyl-CoA carboxylase alpha subunit: ACG33_03665; propionyl-CoA carboxylase beta subunit: ACG33_03660.
2) (S)-Methylmalonyl-CoA <=> (R)-Methylmalonyl-CoA. Reaction R02765. No gene is listed for this step.
3) (R)-Methylmalonyl-CoA <=> Succinyl-CoA (R00833, EC 5.4.99.2). Catalysed by methylmalonyl-CoA mutase: ACG33_00460.

## Further reactions
* Propenoyl-CoA <=> 3-Hydroxypropionyl-CoA. 3-Hydroxypropionyl-CoA <=> Propenoyl-CoA + H2O (R03045, EC 4.2.1.17). Catalysed by 3-hydroxyacyl-CoA dehydrogenase / enoyl-CoA hydratase / 3-hydroxybutyryl-CoA epimerase: ACG33_04455, ACG33_07795; 3-hydroxyacyl-CoA dehydrogenase / enoyl-CoA hydratase / 3-hydroxybutyryl-CoA epimerase / enoyl-CoA isomerase: fadB (ACG33_01300).
* 3-Oxopropanoate => Acetyl-CoA. 3-Oxopropanoate + CoA + NAD+ <=> Acetyl-CoA + CO2 + NADH + H+ (R00705, EC 1.2.1.18, 1.2.1.27). Catalysed by malonate-semialdehyde dehydrogenase (acetylating) / methylmalonate-semialdehyde dehydrogenase: ACG33_08665.
* 3-Oxopropanoate => Acetyl-CoA. 3-Oxopropanoate + CoA + NADP+ <=> Acetyl-CoA + CO2 + NADPH + H+ (R00706, EC 1.2.1.18). Catalysed by malonate-semialdehyde dehydrogenase (acetylating) / methylmalonate-semialdehyde dehydrogenase: ACG33_08665.
* 2-Methylcitrate => (Z)-But-2-ene-1,2,3-tricarboxylate. 2-Methylcitrate <=> (Z)-But-2-ene-1,2,3-tricarboxylate + H2O (R04424, EC 4.2.1.79). Catalysed by 2-methylcitrate dehydratase: ACG33_04410.
* (Z)-But-2-ene-1,2,3-tricarboxylate <=> (2S,3R)-3-Hydroxybutane-1,2,3-tricarboxylate. (2S,3R)-3-Hydroxybutane-1,2,3-tricarboxylate <=> (Z)-But-2-ene-1,2,3-tricarboxylate + H2O (R04425, EC 4.2.1.99). Catalysed by aconitate hydratase A / 2-methylisocitrate dehydratase: acnA (ACG33_08210).
* (2S,3R)-3-Hydroxybutane-1,2,3-tricarboxylate <=> Succinate. (2S,3R)-3-Hydroxybutane-1,2,3-tricarboxylate <=> Pyruvate + Succinate (R00409, EC 4.1.3.30). Catalysed by isocitrate/methylisocitrate lyase: ACG33_08065.
* Propanoyl-CoA <=> Propionyladenylate. Propionyladenylate + CoA <=> AMP + Propanoyl-CoA (R00926, EC 6.2.1.1). Catalysed by acetyl-CoA synthetase: ACG33_12495.
* Propionyladenylate <=> Propanoate. ATP + Propanoate <=> Diphosphate + Propionyladenylate (R01354, EC 6.2.1.1). Catalysed by acetyl-CoA synthetase: ACG33_12495.
* Thiamin diphosphate + 2-Oxobutanoate => 2-(alpha-Hydroxypropyl)thiamine diphosphate. 2-Oxobutanoate + Thiamin diphosphate <=> 2-(alpha-Hydroxypropyl)thiamine diphosphate + CO2 (R10996, EC 1.2.4.4). Catalysed by 2-oxoisovalerate dehydrogenase E1 component subunit alpha: ACG33_01960; 2-oxoisovalerate dehydrogenase E1 component subunit beta: ACG33_01955.
* 2-(alpha-Hydroxypropyl)thiamine diphosphate + Enzyme N6-(lipoyl)lysine <=> Enzyme N6-(S-propyldihydrolipoyl)lysine + Thiamin diphosphate (R10997, EC 1.2.4.4). Catalysed by 2-oxoisovalerate dehydrogenase E1 component subunit alpha: ACG33_01960; 2-oxoisovalerate dehydrogenase E1 component subunit beta: ACG33_01955.
* Enzyme N6-(S-propyldihydrolipoyl)lysine => Enzyme N6-(dihydrolipoyl)lysine + Propanoyl-CoA. Propanoyl-CoA + Enzyme N6-(dihydrolipoyl)lysine <=> CoA + Enzyme N6-(S-propyldihydrolipoyl)lysine (R10998, EC 2.3.1.168). Catalysed by 2-oxoisovalerate dehydrogenase E2 component (dihydrolipoyl transacylase): ACG33_01950.
* Enzyme N6-(dihydrolipoyl)lysine => Enzyme N6-(lipoyl)lysine. Enzyme N6-(dihydrolipoyl)lysine + NAD+ <=> Enzyme N6-(lipoyl)lysine + NADH + H+ (R07618, EC 1.8.1.4). Catalysed by dihydrolipoyl dehydrogenase: ACG33_08630, ACG33_11185.
* Propanoate <=> Propanoyl phosphate. ATP + Propanoate <=> ADP + Propanoyl phosphate (R01353, EC 2.7.2.1). Catalysed by acetate kinase: ACG33_11035, ACG33_13610.
* Propenoyl-CoA => Propanoyl-CoA. Propanoyl-CoA + NADP+ <=> Propenoyl-CoA + NADPH + H+ (R00919, EC 1.3.1.-). Catalysed by acrylyl-CoA reductase (NADPH): ACG33_15270.
* 3-Oxopropanoate <=> beta-Alanine. L-Alanine + 3-Oxopropanoate <=> Pyruvate + beta-Alanine (R00907, EC 2.6.1.18). Catalysed by beta-alanine--pyruvate transaminase: ACG33_02860.
* Acetyl-CoA => Malonyl-CoA. ATP + Acetyl-CoA + HCO3- <=> ADP + Orthophosphate + Malonyl-CoA (R00742, EC 6.4.1.2). Catalysed by acetyl-CoA carboxylase, biotin carboxylase subunit: ACG33_12110; acetyl-CoA carboxylase carboxyl transferase subunit alpha: ACG33_09535; acetyl-CoA carboxylase carboxyl transferase subunit beta: ACG33_10365; acetyl-CoA carboxylase biotin carboxyl carrier protein: ACG33_12105.
* (S)-Methylmalonate semialdehyde => Propanoyl-CoA. (S)-Methylmalonate semialdehyde + CoA + NAD+ <=> Propanoyl-CoA + CO2 + NADH + H+ (R00935, EC 1.2.1.27). Catalysed by malonate-semialdehyde dehydrogenase (acetylating) / methylmalonate-semialdehyde dehydrogenase: ACG33_08665.
* Succinate <=> Succinyl-CoA. ATP + Succinate + CoA <=> ADP + Orthophosphate + Succinyl-CoA (R00405, EC 6.2.1.5). Catalysed by succinyl-CoA synthetase alpha subunit: ACG33_11975; succinyl-CoA synthetase beta subunit: sucC (ACG33_11980).

The pathway described above: Propanoate metabolism - Steroidobacter denitrificans
KEGG pathway sdf00640
Class: Metabolism > Carbohydrate metabolism
